DNA damage response > nonhomologous end-joining (NHEJ) repair
Sequoiadendron giganteum, MapMan bin assignment (PLAZA 5.0)

Identifier: 14.4
Parent bin: DNA damage response
Child terms with annotated genes: DNA damage response > nonhomologous end-joining (NHEJ) repair > Ku70-Ku80 helicase complex (4); DNA damage response > nonhomologous end-joining (NHEJ) repair > LIG4-XRCC4 ligase complex (2); DNA damage response > nonhomologous end-joining (NHEJ) repair > DNA ligase (LIG6) (1)

DNA damage response > nonhomologous end-joining (NHEJ) repair > Ku70-Ku80 helicase complex (4):
SEGI_20047, SEGI_29754, SEGI_31905, SEGI_35314

DNA damage response > nonhomologous end-joining (NHEJ) repair > LIG4-XRCC4 ligase complex (2):
SEGI_06603, SEGI_28566

DNA damage response > nonhomologous end-joining (NHEJ) repair > DNA ligase (LIG6) (1):
SEGI_13359
